Medtr2g067420 targets (part 2 of 2)
Medicago truncatula, PlantRegMap

Method: promoter scan with the factor's binding motif, no further support

Genes with the motif in their promoter, continued:
Medtr5g072080, Medtr8g099800, Medtr5g013050, Medtr8g067590, Medtr4g099160, Medtr7g075060, Medtr5g084755, Medtr3g022930, Medtr5g091910, Medtr4g116170, Medtr4g071120, Medtr5g006660, Medtr2g040740, Medtr8g098565, Medtr3g082340, Medtr5g078985, Medtr4g009090, Medtr8g107220, Medtr3g110260, Medtr3g100460, Medtr3g058540, Medtr7g007780, Medtr2g437250, Medtr8g098770, Medtr4g088240,
Medtr7g117445, Medtr6g008170, Medtr3g115240, Medtr4g037095, Medtr1g117090, Medtr2g070050, Medtr5g006530, Medtr1g099620, Medtr5g095620, Medtr5g013660, Medtr4g102310, Medtr6g009130, Medtr2g027600, Medtr5g091560, Medtr5g022580, Medtr5g024090, Medtr8g469610, Medtr2g010970, Medtr5g043215, Medtr7g027680, Medtr2g032610, Medtr5g025230, Medtr7g035295, Medtr5g027870, Medtr8g447310,
Medtr1g061550, Medtr1g093360, Medtr3g011275, Medtr3g115870, Medtr4g087905, Medtr1g038700, Medtr8g021225, Medtr3g074950, Medtr7g021350, Medtr1g045680, Medtr6g007510, Medtr3g100400, Medtr6g073060, Medtr5g084410, Medtr0127s0040, Medtr3g082400, Medtr2g055360, Medtr5g079060, Medtr3g498845, Medtr7g018990, Medtr3g067290, Medtr2g031660, Medtr5g025250, Medtr3g113050, Medtr2g006210,
Medtr7g074010, Medtr4g011310, Medtr5g079670, Medtr7g112500, Medtr8g005175, Medtr0030s0040, Medtr7g056033, Medtr3g084500, Medtr8g044170, Medtr5g035080, Medtr4g036780, Medtr8g063840, Medtr4g128960, Medtr8g028555, Medtr0566s0010, Medtr7g109250, Medtr5g025650, Medtr7g113560, Medtr3g106930, Medtr8g074010, Medtr6g046750, Medtr8g085430, Medtr7g060310, Medtr7g080060, Medtr8g447360,
Medtr2g094420, Medtr7g071790, Medtr1g087470, Medtr2g097860, Medtr3g074130, Medtr8g469820, Medtr3g083660, Medtr7g075170, Medtr2g064220, Medtr3g464930, Medtr6g460450, Medtr5g081150, Medtr0008s0230, Medtr3g109370, Medtr2g007620, Medtr3g071930, Medtr8g088720, Medtr0503s0010, Medtr1g067180, Medtr4g060433, Medtr2g016460, Medtr5g095070, Medtr4g066640, Medtr1g077860, Medtr3g080870,
Medtr7g081190, Medtr4g127780, Medtr2g020530, Medtr4g039320, Medtr7g014365, Medtr6g018610, Medtr3g090180, Medtr2g079280, Medtr1g100607, Medtr4g067040, Medtr4g094422, Medtr6g033955, Medtr5g059563, Medtr3g108280, Medtr1g028370, Medtr2g061500, Medtr6g072705, Medtr8g040930, Medtr6g027310, Medtr1g045030, Medtr3g009380, Medtr8g036020, Medtr3g073200, Medtr8g027265, Medtr6g034150,
Medtr8g045960, Medtr2g059120, Medtr1g046690, Medtr4g010220, Medtr2g047000, Medtr5g075310, Medtr3g466630, Medtr3g055930, Medtr5g073780, Medtr5g027085, Medtr0028s0290, Medtr4g127980, Medtr4g131900, Medtr5g020090, Medtr3g019810, Medtr4g109100, Medtr2g030210, Medtr1g090990, Medtr0321s0040, Medtr4g046033, Medtr6g465470, Medtr1g067620, Medtr3g082230, Medtr1g088225, Medtr0048s0160,
Medtr5g065205, Medtr8g069515, Medtr4g122920, Medtr8g022150, Medtr2g101180, Medtr5g097620, Medtr3g010880, Medtr2g043980, Medtr4g079180, Medtr2g075820, Medtr7g406990, Medtr6g004130, Medtr4g006760, Medtr3g086300, Medtr0665s0030, Medtr0115s0050, Medtr8g009670, Medtr3g013440, Medtr5g097610, Medtr7g052220, Medtr8g098350, Medtr1g108890, Medtr6g077355, Medtr8g079030, Medtr3g107740,
Medtr1g030220, Medtr4g069300, Medtr6g052020, Medtr3g080900, Medtr2g006120, Medtr7g072710, Medtr3g108830, Medtr3g093670, Medtr6g074480, Medtr2g061440, Medtr2g028170, Medtr0394s0020, Medtr2g022460, Medtr8g078470, Medtr3g097380, Medtr1g090250, Medtr5g091570, Medtr4g078810, Medtr5g037830, Medtr7g026520, Medtr3g010350, Medtr8g461040, Medtr1g037700, Medtr4g078690, Medtr4g061010,
Medtr4g124980, Medtr7g058920, Medtr3g107050, Medtr6g014890, Medtr1g010020, Medtr8g045490, Medtr3g056695, Medtr8g093570, Medtr4g029620, Medtr3g109640, Medtr1g018300, Medtr0707s0020, Medtr2g072150, Medtr4g113820, Medtr1591s0010, Medtr5g041970, Medtr5g024800, Medtr3g080490, Medtr8g092510, Medtr4g123850, Medtr5g007730, Medtr1g075990, Medtr5g023980, Medtr4g077190, Medtr5g097970,
Medtr1g026970, Medtr2g014300, Medtr2g018970, Medtr8g007325, Medtr7g075390, Medtr1g038380, Medtr4g083010, Medtr5g068760, Medtr6g059580, Medtr4g130850, Medtr1g070360, Medtr6g053090, Medtr5g097210, Medtr1g056860, Medtr8g464520, Medtr3g082200, Medtr5g056640, Medtr1g045380, Medtr4g016620, Medtr7g072250, Medtr6g027250, Medtr1g040675, Medtr1g087260, Medtr7g091550, Medtr3g007830,
Medtr6g007787, Medtr5g044660, Medtr0305s0020, Medtr3g466330, Medtr4g063285, Medtr1g031440, Medtr6g033340, Medtr7g022290, Medtr5g081820, Medtr8g006745, Medtr7g011730, Medtr1g077750, Medtr4g066050, Medtr4g071370, Medtr4g059830, Medtr1g040555, Medtr6g039470, Medtr3g102010, Medtr6g015590, Medtr1g054265, Medtr6g017170, Medtr2g091025, Medtr0075s0030, Medtr0012s0140, Medtr5g094650,
Medtr5g038410, Medtr6g071420, Medtr6g037340, Medtr3g022230, Medtr7g014920, Medtr8g009700, Medtr5g020110, Medtr6g092580, Medtr6g088685, Medtr1g072600, Medtr3g098930, Medtr6g051790, Medtr8g095110, Medtr6g049200, Medtr5g059475, Medtr1g019370, Medtr4g073700, Medtr3g020800, Medtr4g131110, Medtr2g006380, Medtr7g094660, Medtr8g018260, Medtr1g084900, Medtr6g072090, Medtr6g034215,
Medtr2g084650, Medtr2g437060, Medtr3g111460, Medtr8g015830, Medtr2g026390, Medtr4g033320, Medtr1g102600, Medtr1641s0010, Medtr7g077970, Medtr3g027200, Medtr4g134590, Medtr5g053460, Medtr3g088230, Medtr6g464510, Medtr8g080380, Medtr1g061730, Medtr8g016210, Medtr1g051420, Medtr3g463400, Medtr1g022245, Medtr5g097360, Medtr4g071230, Medtr6g032915, Medtr1307s0010, Medtr1g101510,
Medtr4g071420, Medtr0002s0880, Medtr7g055900, Medtr2g013960, Medtr4g121070, Medtr7g096880, Medtr1g094135, Medtr3g031240, Medtr7g050780, Medtr8g469710, Medtr2g064495, Medtr7g011520, Medtr2g055750, Medtr4g031770, Medtr7g053103, Medtr1328s0010, Medtr4g081230, Medtr7g063160, Medtr2g095180, Medtr4g092570, Medtr1g094270, Medtr0064s0140, Medtr0134s0020, Medtr8g071250, Medtr5g008130,
Medtr3g465880, Medtr3g082970, Medtr1g112570, Medtr4g112810, Medtr6g015850, Medtr2g103910, Medtr3g034540, Medtr4g070730, Medtr3g088820, Medtr6g059590, Medtr3g435050, Medtr5g074320, Medtr3g101450, Medtr7g451040, Medtr4g125690, Medtr8g062340, Medtr8g022110, Medtr4g009760, Medtr5g015490, Medtr3g451280, Medtr8g058310, Medtr4g118020, Medtr4g109290, Medtr8g019330, Medtr0912s0020,
Medtr2g028240, Medtr1g074240, Medtr4g022510, Medtr6g024095, Medtr7g007430, Medtr7g075660, Medtr5g066170, Medtr3g082540, Medtr5g042300, Medtr6g051950, Medtr2g033580, Medtr5g090690, Medtr8g069915, Medtr3g054090, Medtr8g020580, Medtr2g105330, Medtr7g039280, Medtr7g018880, Medtr2g073500, Medtr8g079980, Medtr6g009110, Medtr4g093100, Medtr1686s0010, Medtr5g064400, Medtr4g087875,
Medtr4g085880, Medtr1g080960, Medtr0048s0140, Medtr4g087740, Medtr5g049460, Medtr7g088310, Medtr3g104525, Medtr1g045820, Medtr1g045050, Medtr2g012910, Medtr3g036210, Medtr5g032710, Medtr8g012905, Medtr7g060680, Medtr0411s0050, Medtr8g101260, Medtr3g068180, Medtr7g096070, Medtr5g037290, Medtr7g099540, Medtr5g074430, Medtr6g024105, Medtr1g079270, Medtr4g084110, Medtr4g131300,
Medtr5g088665, Medtr1g073460, Medtr2g050060, Medtr0667s0010, Medtr2g460950, Medtr4g078140, Medtr7g021620, Medtr5g024060, Medtr7g110980, Medtr5g088630, Medtr5g053570, Medtr5g013360, Medtr6g045403, Medtr5g078920, Medtr8g038815, Medtr6g078190, Medtr3g069870, Medtr3g080230, Medtr1g069050, Medtr8g469870, Medtr1g028510, Medtr6g015400, Medtr3g058230, Medtr2g028420, Medtr8g072270,
Medtr7g051840, Medtr1g017700, Medtr3g091840, Medtr5g031480, Medtr4g128490, Medtr8g064910, Medtr3g007960, Medtr6g022730, Medtr6g007697, Medtr0050s0130, Medtr8g039960, Medtr3g437840, Medtr7g088315, Medtr5g064640, Medtr3g092100, Medtr6g004370, Medtr8g099575, Medtr6g091710, Medtr4g428420, Medtr1g066910, Medtr5g086250, Medtr3g086590, Medtr3g062150, Medtr5g005590, Medtr4g046817,
Medtr4g128770, Medtr2g007500, Medtr7g068070, Medtr4g048580, Medtr7g063690, Medtr1g025700, Medtr5g097910, Medtr1g098370, Medtr7g016720, Medtr5g091790, Medtr3g041760, Medtr3g025360, Medtr7g104905, Medtr1g099290, Medtr6g080710, Medtr2g008340, Medtr3g116840, Medtr3g067260, Medtr4g051508, Medtr2g437370, Medtr5g074450, Medtr8g066630, Medtr4g094748, Medtr3g109948, Medtr6g052375,
Medtr8g061010, Medtr3g070033, Medtr7g034310, Medtr0020s0020, Medtr1g064500, Medtr5g029305, Medtr8g020433, Medtr8g091280, Medtr1g097870, Medtr5g068870, Medtr7g109980, Medtr3g060750, Medtr4g034100, Medtr5g016110, Medtr4g067230, Medtr1g015677, Medtr4g017810, Medtr3g043750, Medtr4g069280, Medtr5g037265, Medtr2g036980, Medtr4g043750, Medtr3g022070, Medtr8g037325, Medtr5g025810,
Medtr6g051930, Medtr7g021030, Medtr1g029340, Medtr2g017795, Medtr4g094770, Medtr8g469560, Medtr5g072500, Medtr2g038500, Medtr2g022400, Medtr5g044350, Medtr7g007680, Medtr4g035250, Medtr1g007950, Medtr7g114900, Medtr6g035315, Medtr3g093730, Medtr7g029080, Medtr4g064330, Medtr7g016460, Medtr4g093590, Medtr2g102480, Medtr2g060630, Medtr1g079880, Medtr7g109540, Medtr3g037330,
Medtr2g055210, Medtr2g045050, Medtr8g018770, Medtr4g019500, Medtr1g098820, Medtr3g016145, Medtr6g049320, Medtr2g451510, Medtr1g069320, Medtr7g070593, Medtr4g093240, Medtr4g079330, Medtr8g095390, Medtr8g432460, Medtr4g094895, Medtr4g033495, Medtr3g072620, Medtr4g061200, Medtr1g027860, Medtr2g079460, Medtr7g113780, Medtr1g033430, Medtr3g062440, Medtr3g093050, Medtr7g093015,
Medtr8g028325, Medtr5g042545, Medtr1065s0010, Medtr8g096580, Medtr7g117170, Medtr6g092140, Medtr7g007370, Medtr5g017970, Medtr3g091430, Medtr8g446060, Medtr6g065400, Medtr5g039110, Medtr7g102890, Medtr3g498795, Medtr4g120200, Medtr1g099350, Medtr3g035965, Medtr5g095240, Medtr2g037150, Medtr4g083630, Medtr3g451410, Medtr6g088675, Medtr7g093217, Medtr4g133740, Medtr7g451760,
Medtr8g469230, Medtr5g024050, Medtr3g034380, Medtr5g074680, Medtr0030s0370, Medtr8g075670, Medtr0016s0150, Medtr3g098270, Medtr1g050445, Medtr3g114160, Medtr5g087800, Medtr0032s0260, Medtr6g023085, Medtr0061s0020, Medtr1g067320, Medtr4g134760, Medtr3g065980, Medtr1g032950, Medtr7g060230, Medtr4g055610, Medtr7g106750, Medtr5g035360, Medtr0961s0020, Medtr1g078060, Medtr1g100653,
Medtr1g031300, Medtr7g008960, Medtr4g094942, Medtr8g096430, Medtr0121s0080, Medtr7g118270, Medtr3g460810, Medtr5g033960, Medtr8g470980, Medtr8g010090, Medtr8g100020, Medtr5g037540, Medtr3g066170, Medtr3g083130, Medtr1728s0010, Medtr1g081570, Medtr8g080700, Medtr5g014370, Medtr2g037850, Medtr5g097900, Medtr5g030610, Medtr5g098350, Medtr7g098550, Medtr2g096720, Medtr4g103800,
Medtr2g069920, Medtr8g073720, Medtr3g111430, Medtr3g103050, Medtr2g050080, Medtr3g096610, Medtr3g093970, Medtr6g037090, Medtr8g104420, Medtr3g076560, Medtr5g464510, Medtr3g022300, Medtr0034s0100, Medtr4g026370, Medtr6g406210, Medtr7g088300, Medtr8g088980, Medtr5g065130, Medtr5g015270, Medtr1g115510, Medtr3g101900, Medtr5g059190, Medtr0014s0310, Medtr6g061130, Medtr1g109240,
Medtr1g066820, Medtr7g116610, Medtr4g072690, Medtr4g133120, Medtr6g065470, Medtr8g067510, Medtr8g104170, Medtr4g057680, Medtr7g098810, Medtr0556s0030, Medtr7g009960, Medtr1g062150, Medtr1g051115, Medtr7g108900, Medtr7g072870, Medtr4g053775, Medtr4g115410, Medtr4g123880, Medtr8g013030, Medtr2g093310, Medtr8g093510, Medtr5g005850, Medtr1g116310, Medtr7g094120, Medtr7g056787,
Medtr3g083970, Medtr2g041510, Medtr2g058623, Medtr0030s0150, Medtr0017s0160, Medtr1g088040, Medtr7g055943, Medtr2g020630, Medtr1g057110, Medtr8g081480, Medtr4g025470, Medtr1g021875, Medtr2g090190, Medtr1g012710, Medtr8g070970, Medtr5g088740, Medtr3g015600, Medtr6g018270, Medtr3g068170, Medtr1g060570, Medtr3g434850, Medtr3g021350, Medtr5g026610, Medtr1g031400, Medtr1g040935,
Medtr2g005900, Medtr3g022600, Medtr6g014000, Medtr4g119570, Medtr5g081720, Medtr6g042690, Medtr3g088150, Medtr6g005260, Medtr2g438400, Medtr0797s0020, Medtr4g032905, Medtr6g043640, Medtr5g064340, Medtr2g436500, Medtr5g077070, Medtr6g044390, Medtr7g115140, Medtr4g105250, Medtr5g033460, Medtr7g010700, Medtr8g071230, Medtr8g077500, Medtr0027s0230, Medtr1g081660, Medtr1g078260,
Medtr5g093180, Medtr6g464840, Medtr6g015890, Medtr5g010520, Medtr5g066070, Medtr5g064380, Medtr3g117390, Medtr7g011230, Medtr7g089970, Medtr1g067190, Medtr2g438640, Medtr0006s0140, Medtr2g072790, Medtr2g438620, Medtr4g055910, Medtr6g066280, Medtr7g018490, Medtr5g022430, Medtr5g007640, Medtr1g090630, Medtr3g006160, Medtr1g081020, Medtr3g451050, Medtr4g121940, Medtr5g083040,
Medtr6g086805, Medtr5g056110, Medtr6g013690, Medtr1g076100, Medtr4g087955, Medtr1g054725, Medtr8g009820, Medtr0721s0020, Medtr6g012383, Medtr2g016520, Medtr5g042230, Medtr5g084370, Medtr3g048220, Medtr5g046240, Medtr1g031720, Medtr7g060760, Medtr6g463260, Medtr3g072005, Medtr7g093220, Medtr4g035845, Medtr5g080890, Medtr8g096540, Medtr6g014365, Medtr4g029710, Medtr6g071410,
Medtr4g115070, Medtr4g116610, Medtr7g011880, Medtr7g100150, Medtr7g091060, Medtr1g040200, Medtr2g079440, Medtr3g105005, Medtr5g098820, Medtr1g485000, Medtr0166s0040, Medtr1g040315, Medtr3g099780, Medtr7g086360, Medtr6g465890, Medtr4g020530, Medtr0992s0010, Medtr1g032430, Medtr4g478150, Medtr1g083710, Medtr1g025600, Medtr4g086510, Medtr6g011480, Medtr2g098600, Medtr3g088620,
Medtr5g069700, Medtr5g083980, Medtr2g076140, Medtr2g450660, Medtr3g048440, Medtr1g110110, Medtr0003s0470, Medtr8g469540, Medtr0363s0030, Medtr0095s0070, Medtr7g088330, Medtr8g022820, Medtr7g077015, Medtr4g027930, Medtr1g054050, Medtr3g014750, Medtr2g094620, Medtr6g016015, Medtr5g006670, Medtr7g050950, Medtr1g046640, Medtr7g090710, Medtr0061s0110, Medtr2g105880, Medtr1g061760,
Medtr2g055850, Medtr1g089650, Medtr7g102805, Medtr6g059715, Medtr3g114870, Medtr7g050405, Medtr1g032230, Medtr8g076870, Medtr1g053570, Medtr7g098900, Medtr3g110140, Medtr4g088605, Medtr2g015590, Medtr3g067985, Medtr1g033500, Medtr8g079350, Medtr7g110170, Medtr1g016740, Medtr7g007340, Medtr7g014360, Medtr7g091790, Medtr6g042040, Medtr6g486155, Medtr3g090080, Medtr2g072770,
Medtr2g098950, Medtr4g013735, Medtr3g062730, Medtr7g032430, Medtr7g114417, Medtr8g072250, Medtr4g103880, Medtr4g035220, Medtr3g019990, Medtr6g052450, Medtr8g470390, Medtr1g090650, Medtr2g015520, Medtr8g087660, Medtr7g005830, Medtr8g099115, Medtr5g097940, Medtr5g013810, Medtr2g451430, Medtr1g064190, Medtr8g054410, Medtr1g008700, Medtr1g113955, Medtr0482s0010, Medtr4g045730,
Medtr5g075360, Medtr8g012850, Medtr7g007830, Medtr5g047910, Medtr8g103320, Medtr0734s0020, Medtr5g029990, Medtr3g069840, Medtr8g027845, Medtr5g096660, Medtr4g133360, Medtr1g113950, Medtr0603s0010, Medtr6g090615, Medtr1g036610, Medtr7g112600, Medtr1g056890, Medtr5g064117, Medtr3g010277, Medtr5g046280, Medtr4g082810, Medtr3g435130, Medtr2g012533, Medtr3g096220, Medtr7g086310,
Medtr0365s0010, Medtr3g071010, Medtr5g022220, Medtr7g112963, Medtr4g048230, Medtr1g115170, Medtr2g461400, Medtr1g024830, Medtr2g009780, Medtr1g063120, Medtr1g025640, Medtr2g044550, Medtr8g036690, Medtr5g048720, Medtr5g080960, Medtr2g021630, Medtr1g050545, Medtr2g042430, Medtr8g075195, Medtr1g097200, Medtr0025s0060, Medtr2g072600, Medtr2g011285, Medtr3g086770, Medtr7g090810,
Medtr4g081370, Medtr8g105170, Medtr0292s0040, Medtr1g105020, Medtr8g106960, Medtr4g094500, Medtr8g006505, Medtr4g064160, Medtr5g005130, Medtr4g100550, Medtr5g014360, Medtr1g016390, Medtr7g093860, Medtr7g405900, Medtr4g094495, Medtr8g075655, Medtr2g082400, Medtr7g011310, Medtr4g073890, Medtr5g017430, Medtr7g047780, Medtr8g101910, Medtr6g029230, Medtr3g021215, Medtr2g090215,
Medtr0019s0100, Medtr7g063730, Medtr3g011330, Medtr8g106190, Medtr5g032510, Medtr8g037275, Medtr2g098360, Medtr2g049945, Medtr1g069750, Medtr4g091085, Medtr6g012730, Medtr3g115200, Medtr0123s0070, Medtr7g045802, Medtr4g023550, Medtr5g043920, Medtr8g009470, Medtr0001s0190, Medtr3g091750, Medtr5g049760, Medtr1g110840, Medtr8g031000, Medtr4g133720, Medtr4g122750, Medtr1g071240,
Medtr5g464420, Medtr2g039220, Medtr2g103680, Medtr1g032320, Medtr2g076400, Medtr5g062340, Medtr8g079325, Medtr2g082390, Medtr2g034090, Medtr5g037790, Medtr4g068050, Medtr0003s0260, Medtr2g026280, Medtr7g056747, Medtr0002s0200, Medtr3g052270, Medtr3g051170, Medtr2g445260, Medtr7g069180, Medtr3g111095, Medtr0196s0030, Medtr5g016920, Medtr2g049430, Medtr0233s0060, Medtr6g083980,
Medtr5g054990, Medtr0019s0150, Medtr0052s0190, Medtr6g011160, Medtr6g070880, Medtr4g106960, Medtr4g077800, Medtr1g066620, Medtr5g094910, Medtr4g087960, Medtr2g088040, Medtr6g011030, Medtr8g043650, Medtr5g029480, Medtr0716s0020, Medtr3g105375, Medtr2g097830, Medtr4g071143, Medtr2g012945, Medtr3g006210, Medtr4g025560, Medtr3g102890, Medtr8g101940, Medtr4g009470, Medtr4g076870,
Medtr4g076640, Medtr2g090905, Medtr1g019610, Medtr3g073100, Medtr1g041005, Medtr1g028240, Medtr5g068810, Medtr1g029540, Medtr5g037260, Medtr0287s0010, Medtr5g035500, Medtr7g024030, Medtr4g016670, Medtr4g131800, Medtr1g106095, Medtr3g108820, Medtr7g079410, Medtr2g072010, Medtr2g026710, Medtr2g049320, Medtr7g033825, Medtr5g020520, Medtr7g451890, Medtr8g464820, Medtr2g083940,
Medtr4g045717, Medtr8g058405, Medtr1g035230, Medtr3g061900, Medtr1g084830, Medtr7g106840, Medtr6g049040, Medtr3g015873, Medtr8g104770, Medtr7g086920, Medtr1g053260, Medtr8g028770, Medtr1g012960, Medtr7g082100, Medtr4g125030, Medtr5g024040, Medtr5g038320, Medtr2g104250, Medtr5g094570, Medtr2g066205, Medtr2g088107, Medtr7g069310, Medtr4g125960, Medtr5g049740, Medtr2g040230,
Medtr3g452140, Medtr5g021520, Medtr4g106810, Medtr4g094532, Medtr4g078600, Medtr8g096070, Medtr4g071150, Medtr5g031690, Medtr5g018670, Medtr5g076000, Medtr4g091280, Medtr8g009850, Medtr3g466010, Medtr6g015730, Medtr8g075990, Medtr2g008060, Medtr1g095680, Medtr4g058780, Medtr0036s0280, Medtr2g062350, Medtr1g038710, Medtr8g088050, Medtr1g076580, Medtr8g446690, Medtr2g037130,
Medtr3g047900, Medtr7g015930, Medtr8g086400, Medtr5g056420, Medtr4g023260, Medtr5g042750, Medtr6g023990, Medtr8g069390, Medtr1g054385, Medtr7g086290, Medtr6g043890, Medtr1g112230, Medtr4g050610, Medtr7g110620, Medtr8g465240, Medtr4g082315, Medtr1g108580, Medtr3g082330, Medtr1g090960, Medtr4g050190, Medtr6g029550, Medtr4g008310, Medtr5g042830, Medtr1g026960, Medtr7g047000,
Medtr4g052270, Medtr1g021915, Medtr8g009460, Medtr6g042340, Medtr5g055930, Medtr2g075900, Medtr5g081120, Medtr4g077660, Medtr6g065450, Medtr2g023600, Medtr7g096560, Medtr1g111550, Medtr1g055070, Medtr1g080300, Medtr6g033585, Medtr3g005880, Medtr8g041610, Medtr1g028950, Medtr6g086020, Medtr5g031620, Medtr0022s0450, Medtr7g100940, Medtr5g006970, Medtr4g088335, Medtr5g004990,
Medtr4g052540, Medtr4g081530, Medtr3g082430, Medtr4g007660, Medtr1g107065, Medtr1g051190, Medtr8g104430, Medtr1g009420, Medtr1g021150, Medtr3g065700, Medtr1g040875, Medtr4g009195, Medtr6g032820, Medtr3g019040, Medtr8g077680, Medtr8g077105, Medtr8g027210, Medtr1g115840, Medtr7g016470, Medtr3g085020, Medtr4g122530, Medtr8g083300, Medtr4g067180, Medtr4g036785, Medtr1g048060,
Medtr4g084070, Medtr3g080720, Medtr2g095900, Medtr6g027840, Medtr2g034330, Medtr4g095018, Medtr7g058330, Medtr5g072825, Medtr8g079560, Medtr1g015510, Medtr3g117210, Medtr0004s0650, Medtr6g022040, Medtr3g014180, Medtr8g106745, Medtr8g073880, Medtr5g055825, Medtr1g057130, Medtr3g036200, Medtr5g015170, Medtr3g102420, Medtr1229s0010, Medtr8g099215, Medtr6g078860, Medtr3g071120,
Medtr7g095500, Medtr8g098665, Medtr2g033640, Medtr3g089977, Medtr7g117395, Medtr8g007020, Medtr4g115230, Medtr8g463870, Medtr6g081080, Medtr3g061390, Medtr8g096030, Medtr3g465950, Medtr7g116340, Medtr1g072110, Medtr8g102270, Medtr3g079780, Medtr5g095835, Medtr2g090690, Medtr6g048650, Medtr8g079410, Medtr3g034430, Medtr6g060280, Medtr4g097600, Medtr5g023610, Medtr1016s0010,
Medtr2g071840, Medtr4g069520, Medtr2g059990, Medtr3g052770, Medtr4g037420, Medtr4g031235, Medtr2g031610, Medtr3g111420, Medtr4g114930, Medtr2g098830, Medtr4g079650, Medtr4g123860, Medtr6g471550, Medtr3g110430, Medtr8g036200, Medtr4g086470, Medtr3g462730, Medtr4g094572, Medtr3g466300, Medtr8g015770, Medtr3g463770, Medtr1g090460, Medtr5g068540, Medtr3g464640, Medtr5g076990,
Medtr6g088650
